N-acetylmuramate degradation in Streptomyces lavendulae subsp. lavendulae

Class: Amino-sugar metabolism. Proteins placed by automatic annotation (unreviewed entries).

Member: N-acetylmuramic acid 6-phosphate etherase (EC 4.2.1.126). Genes: murQ (SLAV_17440, A0A2K8PFS2)
  N-acetyl-D-muramate 6-phosphate + H2O = N-acetyl-D-glucosamine 6-phosphate + (R)-lactate [RHEA:26410]
